Organism: Planotetraspora mira. Proteins placed by automatic annotation (unreviewed entries).

Sub-pathway: pyridoxal 5'-phosphate from pyridoxine 5'-phosphate
Step 1 of 1: pyridoxal 5'-phosphate synthase (EC 1.4.3.5). Genes: pdxH (Pmi06nite_28450, A0A8J3XAC8)
  pyridoxine 5'-phosphate + O2 = pyridoxal 5'-phosphate + H2O2 [RHEA:15149]
  pyridoxamine 5'-phosphate + O2 + H2O = pyridoxal 5'-phosphate + H2O2 + NH4(+) [RHEA:15817]

Pathway: pyridoxal 5'-phosphate salvage (cofactor metabolism) in Planotetraspora mira.
